Organism: Dichomitus squalens. Proteins placed by automatic annotation (unreviewed entries).

Sub-pathway: (R)-lactate from methylglyoxal
Step 1 of 2: lactoylglutathione lyase (EC 4.4.1.5). Genes: BD310DRAFT_828248 (A0A4Q9PJS9)
  (R)-S-lactoylglutathione = methylglyoxal + glutathione [RHEA:19069]
Step 2 of 2: hydroxyacylglutathione hydrolase (EC 3.1.2.6). Genes: BD310DRAFT_972010 (A0A4Q9QFI4)
  an S-(2-hydroxyacyl)glutathione + H2O = a 2-hydroxy carboxylate + glutathione + H(+) [RHEA:21864]

Pathway: methylglyoxal degradation (secondary metabolite metabolism) in Dichomitus squalens.
